A KEGG organism pathway
Organism: Sciurus carolinensis (gray squirrel) (Eukaryotes > Animals > Mammals > Rodents)
Genes are placed on KEGG's reference pathway by orthology. The organism may not use every step.

Interactions and regulation (reference wiring, genes placed by orthology)
  Key: -> activation, -| inhibition, => induced expression, =| repressed expression, --- binding, -+- dissociation, ..> indirect effect, -/- lost interaction, ... state change.
  Nectin2 group (Nectin2, Nectin3, Nectin4, 124959901 [NECTIN1]) --- Nectin2 group
  Nectin2 group -> Pard3
  Nectin2 group ..> Src
  Src -> Farp2 (phosphorylation)
  Src ..> Rac1 group (Rac1, Rac2, Rac3, 124971456 [RAC1])
  Farp2 -> Cdc42/124990642 [CDC42]/124993558 [CDC42]
  Cdc42/124990642 [CDC42]/124993558 [CDC42] -> Wasl; Was; Iqgap1
  Cdc42/124990642 [CDC42]/124993558 [CDC42] ..> Rac1 group
  Wasl -> Actb group (Actb, Actg1, 124958454 [ACTB_G1], 124971792 [ACTB_G1], 124976675 [ACTB_G1], 124982432 [ACTB_G1], 124984855 [ACTB_G1])
  Actb group --- Actn4/Actn1; Vcl; Tjp1; Ctnna2 group (Ctnna2, Ctnna3, Ctnna1, 124984438 [CTNNA])
  Actn4/Actn1 --- Lmo7; Ssx2ip
  Lmo7 --- Afdn
  Afdn --- Nectin2 group
  Afdn -> Actb group
  Ssx2ip --- Afdn
  Ctnna2 group --- Actn4/Actn1; Vcl; Ctnnb1
  Vcl --- Sorbs1
  Sorbs1 --- Afdn
  Was -> Actb group
  Iqgap1 -> Actb group
  Rac1 group -> Iqgap1; the complex of Wasf2/Wasf1/Wasf3 + Baiap2
  the complex of Wasf2/Wasf1/Wasf3 + Baiap2 -> Actb group
  Ctnnd1 -> Cdc42 group (Rac1, Cdc42, Rac2, Rac3, 124971456 [RAC1], 124990642 [CDC42], 124993558 [CDC42])
  Cdc42 group -| Iqgap1
  Acp1/124979627 [ACP1] -> Ctnnb1 (dephosphorylation)
  Ptprm -> Ctnnb1; Ctnnd1 (dephosphorylation)
  Cdh1 --- Cdh1; Ctnnb1
  Csnk2a2/Csnk2a1/Csnk2b -> Ctnnb1 (phosphorylation)
  Rhoa/124976920 [RHOA]/124989136 [RHOA] -> Actb group
  Ptprb -> Ctnnb1 (dephosphorylation)
  Ptprf -> Ctnnb1 (dephosphorylation)
  Ptpn1 -> Ctnnb1 (dephosphorylation)
  Ptpn6 -> Ctnnd1 (dephosphorylation)
  Ptprj/124959437 [PTPRJ]/124975055 [PTPRJ] -> Ctnnd1 (dephosphorylation)
  Ctnnd1 -| Rhoa/124976920 [RHOA]/124989136 [RHOA]
  Tcf7 group (Tcf7, Tcf7l1, Tcf7l2, Lef1) --- Ctnnb1
  Igf1r -| Ctnnb1 (phosphorylation)
  Ctnnb1 -> Ctnnb1
  Cdh1 -+- Cdh1; Ctnnb1
  Iqgap1 -| Ctnnb1
  Src -| Ctnnb1 (phosphorylation)
  Yes1 -| Ctnnd1 (phosphorylation)
  Yes1 -> Fyn; Fer (phosphorylation)
  Fer -| Ctnnb1; Ctnnd1 (phosphorylation)
  Fyn -| Ctnnb1; Ctnnd1 (phosphorylation)
  Ctnna2 group -+- Ctnnb1; Actb group
  Ctnna2 group --- Tjp1; Afdn
  Actb group --- Afdn
  Cdh5 --- Cdh5
  Cdh5 --- Ctnnb1
  Ctnnb1 --- Ccm2
  Ccm2 --- Pdcd10; Smurf1/Smurf2
  Smurf1/Smurf2 -| Rhoa/124976920 [RHOA]/124989136 [RHOA] (ubiquitination)
  Rhoa/124976920 [RHOA]/124989136 [RHOA] -> Rock1/Rock2
  Rock1/Rock2 -> Myl2 group (Myl2, Myl5, Myl7, Myl9, Myl10, Myl11, 124965640 [MYL12], 124965803 [MYL12], 124985330 [MYL12], 124991004 [MYL12]) (phosphorylation)
  Met -| Ctnnd1; Ctnnb1 (phosphorylation)
  Egfr/Erbb2 -| Ctnnd1; Ctnnb1 (phosphorylation)
  Egfr/Erbb2 ..> Mapk3/Mapk1
  Mapk3/Mapk1 ..> Snai2
  Fgfr1 ..> Snai1
  Tgfbr2/Tgfbr1 ..> Snai1; the complex of Smad4 + Smad3
  Heg1 --- Krit1
  Krit1 --- Ccm2; Rap1a/Rap1b
  Rap1a/Rap1b --- the complex of Rasip1 + Radil
  Arhgap29 --- Rasip1
  Arhgap29 -| Rhoa/124976920 [RHOA]/124989136 [RHOA]
  Rasip1 --- the complex of Rasip1 + Radil
  Map3k7 -> Nlk (phosphorylation)

Genes
  124958454: actin, muscle-like [K05692]
  Ctnnd1 (124958471): catenin (cadherin-associated protein), delta 1 [K05690]
  124959437: LOW QUALITY PROTEIN: receptor-type tyrosine-protein phosphatase eta-like [K05698; EC 3.1.3.48]
  124959901: poliovirus receptor-related protein 1 [K06081]
  Ssx2ip (124960188): afadin- and alpha-actinin-binding protein isoform X1 [K06085]
  Ptprj (124960247): LOW QUALITY PROTEIN: receptor-type tyrosine-protein phosphatase eta-like [K05698; EC 3.1.3.48]
  Pard3 (124962289): partitioning defective 3 homolog isoform X1 [K04237]
  Rock2 (124962770): rho-associated protein kinase 2 isoform X1 [K17388; EC 2.7.11.39]
  Acp1 (124962774): low molecular weight phosphotyrosine protein phosphatase isoform X1 [K14394; EC 3.1.3.2, 3.1.3.48]
  Tcf7l1 (124963199): transcription factor 7-like 1 [K04490]
  Ctnna2 (124963367): catenin alpha [K05691]
  Tgfbr1 (124964432): TGF-beta receptor type-1 isoform X1 [K04674; EC 2.7.11.30]
  Rock1 (124965296): rho-associated protein kinase 1 isoform X1 [K04514; EC 2.7.11.39]
  Ptprm (124965409): receptor-type tyrosine-protein phosphatase mu isoform X1 [K05693; EC 3.1.3.48]
  Smad4 (124965442): mothers against decapentaplegic homolog 4 [K04501]
  Yes1 (124965566): tyrosine-protein kinase Yes [K05705; EC 2.7.10.2]
  124965640: myosin regulatory light polypeptide 9 isoform X1 [K12757]
  124965803: myosin regulatory light chain 12B [K12757]
  Actn4 (124966328): alpha-actinin-4 isoform X1 [K05699]
  Nectin4 (124966360): poliovirus receptor-related 4 [K06593]
  Csnk2a2 (124966476): LOW QUALITY PROTEIN: casein kinase II subunit alpha'-like [K03097; EC 2.7.11.1]
  Cdh1 (124966611): cadherin-1 [K05689]
  Rasip1 (124966639): Ras-interacting protein 1 [K26417]
  Nectin2 (124966877): poliovirus receptor-related protein 2 [K06531]
  Cdh5 (124967255): cadherin 5, type 2, VE-cadherin [K06533]
  Insr (124968393): insulin receptor isoform X1 [K04527; EC 2.7.10.1]
  Tgfbr2 (124968435): TGF-beta receptor type-2 [K04388; EC 2.7.11.30]
  Ctnnb1 (124969493): catenin beta 1 [K02105]
  Actb (124969779): actin, cytoplasmic 1 [K05692]
  Crebbp (124969981): CREB-binding protein isoform X1 [K04498; EC 2.3.1.48]
  Smurf1 (124970152): E3 ubiquitin-protein ligase SMURF1 isoform X1 [K04678; EC 2.3.2.26]
  Rac1 (124970154): ras-related C3 botulinum toxin substrate 1 isoform X1 [K04392]
  Mapk3 (124970294): mitogen-activated protein kinase 3 [K04371; EC 2.7.11.24]
  Radil (124970428): Ras-associating and dilute domain-containing protein [K26418]
  Myl10 (124970550): myosin regulatory light chain 10 [K12756]
  Myl11 (124970555): myosin regulatory light chain 2, skeletal muscle isoform type 2 [K12758]
  124971456: ras-related C3 botulinum toxin substrate 1-like [K04392]
  124971792: actin, cytoplasmic 1-like [K05692]
  Was (124971986): wiskott-Aldrich syndrome protein [K05747]
  Ptprf (124972132): receptor-type tyrosine-protein phosphatase F isoform X1 [K05695; EC 3.1.3.48]
  Smad3 (124973148): mothers against decapentaplegic homolog 3 [K23605]
  124975055: LOW QUALITY PROTEIN: receptor-type tyrosine-protein phosphatase eta-like [K05698; EC 3.1.3.48]
  Tjp1 (124975977): tight junction protein 1 [K05701]
  Csnk2a1 (124976114): LOW QUALITY PROTEIN: casein kinase II subunit alpha-like [K03097; EC 2.7.11.1]
  124976675: actin, cytoplasmic 2-like [K05692]
  Iqgap1 (124976708): ras GTPase-activating-like protein IQGAP1 isoform X1 [K16848]
  124976920: transforming protein RhoA-like [K04513]
  Src (124977049): proto-oncogene tyrosine-protein kinase Src isoform X1 [K05704; EC 2.7.10.2]
  Actn1 (124977138): LOW QUALITY PROTEIN: alpha-actinin-1-like [K05699]
  Snai1 (124977318): snail 1 [K05707]
  Myl9 (124977953): myosin regulatory light polypeptide 9 [K12755]
  Igf1r (124978062): insulin-like growth factor 1 receptor [K05087; EC 2.7.10.1]
  Rap1a (124978224): Ras-related protein Rap-1A [K04353]
  Ptpn1 (124978253): tyrosine-protein phosphatase non-receptor type 1 isoform X1 [K05696; EC 3.1.3.48]
  Farp2 (124979132): FERM, RhoGEF and pleckstrin domain protein 2 [K06082]
  124979627: low molecular weight phosphotyrosine protein phosphatase-like [K14394; EC 3.1.3.2, 3.1.3.48]
  Smurf2 (124979768): E3 ubiquitin-protein ligase SMURF2 isoform X1 [K04678; EC 2.3.2.26]
  Actg1 (124979796): actin, cytoplasmic 2 [K05692]
  Baiap2 (124979799): brain-specific angiogenesis inhibitor 1-associated protein 2 isoform X1 [K05627]
  Erbb2 (124979806): receptor tyrosine-protein kinase erbB-2 isoform X1 [K05083; EC 2.7.10.1]
  Rac3 (124980331): Ras-related C3 botulinum toxin substrate 3 [K07861]
  Nlk (124980470): serine/threonine-protein kinase NLK [K04468; EC 2.7.11.24]
  Wasf2 (124980718): WAS protein family, member 2 [K05748]
  Cdc42 (124980858): cell division control protein 42 homolog isoform X1 [K04393]
  Ep300 (124982357): histone acetyltransferase p300 isoform X1 [K04498; EC 2.3.1.48]
  124982432: actin, cytoplasmic 1-like [K05692]
  Ptprb (124982454): receptor-type tyrosine-protein phosphatase beta isoform X1 [K05694; EC 3.1.3.48]
  Rap1b (124982482): ras-related protein Rap-1b [K07836]
  Rac2 (124982630): Ras-related C3 botulinum toxin substrate 2 [K07860]
  Arhgap29 (124982925): rho GTPase-activating protein 29 isoform X1 [K20644]
  Fgfr1 (124983698): fibroblast growth factor receptor 1 isoform X1 [K04362; EC 2.7.10.1]
  Ptpn6 (124983713): tyrosine-protein phosphatase non-receptor type 6 isoform X1 [K05697; EC 3.1.3.48]
  124984438: catenin alpha [K05691]
  Lmo7 (124984476): LIM domain only protein 7-like isoform X1 [K06084]
  Sorbs1 (124984734): sorbin and SH3 domain containing protein 1 [K06086]
  Tcf7l2 (124984748): transcription factor 7-like 2 [K04491]
  124984855: actin, cytoplasmic 1-like [K05692]
  Vcl (124985202): vinculin isoform X1 [K05700]
  Ctnna3 (124985318): catenin alpha [K05691]
  124985330: myosin regulatory light chain 12B-like [K12757]
  Wasf3 (124985513): WAS protein family, member 3 [K06083]
  Tcf7 (124986637): transcription factor 7 [K02620]
  Fer (124986696): tyrosine-protein kinase Fer isoform X1 [K08889; EC 2.7.10.2]
  Ctnna1 (124987558): catenin alpha [K05691]
  Wasf1 (124987968): WAS protein family, member 1 [K05753]
  Fyn (124988460): tyrosine-protein kinase Fyn isoform X1 [K05703; EC 2.7.10.2]
  Map3k7 (124988810): mitogen-activated protein kinase kinase kinase 7 isoform X1 [K04427; EC 2.7.11.25]
  Csnk2b (124989016): casein kinase II subunit beta [K03115]
  124989136: transforming protein RhoA-like isoform X1 [K04513]
  Afdn (124989634): afadin [K05702]
  Krit1 (124990216): Krev interaction trapped protein 1 [K17705]
  Met (124990426): hepatocyte growth factor receptor [K05099; EC 2.7.10.1]
  Egfr (124990601): epidermal growth factor receptor isoform X1 [K04361; EC 2.7.10.1]
  Mapk1 (124990635): LOW QUALITY PROTEIN: mitogen-activated protein kinase 1-like [K04371; EC 2.7.11.24]
  124990642: cell division control protein 42 homolog [K04393]
  Myl2 (124990741): myosin regulatory light chain 2 [K10351]
  Wasl (124990966): neural Wiskott-Aldrich syndrome protein [K23612]
  124991004: myosin regulatory light chain 12B-like [K12757]
  Ccm2 (124991065): cerebral cavernous malformations 2 [K26416]
  Myl7 (124991133): myosin regulatory light chain 7 [K12754]
  Snai2 (124991438): snail 2 [K05706]
  Heg1 (124992581): protein HEG [K24472]
  Nectin3 (124993043): poliovirus receptor-related protein 3 [K06592]
  Pdcd10 (124993213): programmed cell death protein 10 [K18269]
  Rhoa (124993416): transforming protein RhoA [K04513]
  124993558: cell division control protein 42 homolog [K04393]
  Myl5 (124994326): myosin regulatory light chain 5 [K12753]
  Lef1 (124994528): lymphoid enhancer-binding factor 1 [K04492]

This pathway is Adherens junction - Sciurus carolinensis (gray squirrel).
KEGG pathway ncar04520
Class: Cellular Processes > Cellular community - eukaryotes

Cell-cell adherens junctions (AJs), the most common type of intercellular adhesions, are important for maintaining tissue architecture and cell polarity and can limit cell movement and proliferation. At AJs, E-cadherin serves as an essential cell adhesion molecules (CAMs). The cytoplasmic tail binds beta-catenin, which in turn binds alpha-catenin. Alpha-catenin is associated with F-actin bundles directly and indirectly. The integrity of the cadherin-catenin complex is negatively regulated by phosphorylation of beta-catenin by receptor tyrosine kinases (RTKs) and cytoplasmic tyrosine kinases (Fer, Fyn, Yes, and Src), which leads to dissociation of the cadherin-catenin complex. Integrity of this complex is positively regulated by beta -catenin phosphorylation by casein kinase II, and dephosphorylation by protein tyrosine phosphatases. Changes in the phosphorylation state of beta-catenin affect cell-cell adhesion, cell migration and the level of signaling beta-catenin. Wnt signaling acts as a positive regulator of beta-catenin by inhibiting beta-catenin degradation, which stabilizes beta-catenin, and causes its accumulation. Cadherin may acts as a negative regulator of signaling beta-catenin as it binds beta-catenin at the cell surface and thereby sequesters it from the nucleus. Nectins also function as CAMs at AJs, but are more highly concentrated at AJs than E-cadherin. Nectins transduce signals through Cdc42 and Rac, which reorganize the actin cytoskeleton, regulate the formation of AJs, and strengthen cell-cell adhesion.

Related pathways
  MAPK signaling pathway; Cytokine-cytokine receptor interaction; Wnt signaling pathway; TGF-beta signaling pathway; Tight junction; Regulation of actin cytoskeleton
